Organism: Oryza sativa Kitaake
Source: MapMan bin assignment (PLAZA 5.0)

Genes assigned to this bin (11):
OsKitaake04g257700 OsKitaake04g257900 OsKitaake02g215800 OsKitaake04g030600 OsKitaake04g257800 OsKitaake11g132100 OsKitaake12g133400 OsKitaake02g216000 OsKitaake12g133500 OsKitaake02g214600 OsKitaake02g215400

MapMan bin: Phytohormone action > gibberellin > biosynthesis > ent-kaurene synthase
Identifier: 11.6.1.2
Parent bin: Phytohormone action > gibberellin > biosynthesis
